Organism: Gordonia crocea. Proteins placed by automatic annotation (unreviewed entries).

Other members. Genes: lspA (nbrc107697_22940, A0A7I9UYR2)

Pathway: lipoprotein biosynthesis (signal peptide cleavage) (protein modification) in Gordonia crocea.
